MapMan bin: Cell cycle organisation > cell cycle control > regulation > MuvB/DREAM regulatory complexes > component LIN52-like
Species: Phyllostachys edulis
Database: MapMan bin assignment (PLAZA 5.0)
Identifier: 13.1.2.1.2
Parent bin: Cell cycle organisation > cell cycle control > regulation > MuvB/DREAM regulatory complexes

Genes assigned to this bin (4):
PH02Gene04752, PH02Gene18571, PH02Gene32425, PH02Gene35539
